A KEGG organism pathway
Organism: Mycobacterium shinjukuense (Prokaryotes > Bacteria > Actinomycetota > Mycobacterium)
Derived from the reference map by orthology, which does not show that the pathway is active here.

Reaction sequence 1
1) UDP => dUDP. dUDP + Thioredoxin disulfide + H2O <=> Thioredoxin + UDP (R02018, EC 1.17.4.1). Catalysed by ribonucleoside-diphosphate reductase alpha chain: nrdE (MSHI_06330), nrdZ (MSHI_28610); ribonucleoside-diphosphate reductase beta chain: nrdF2 (MSHI_06360).
2) dUDP <=> dUTP. ATP + dUDP <=> ADP + dUTP (R02331, EC 2.7.4.6). Catalysed by nucleoside-diphosphate kinase: ndkA (MSHI_07690).
3) dUTP => dUMP. dUTP + H2O <=> dUMP + Diphosphate (R02100, EC 3.6.1.23). Catalysed by dUTP diphosphatase: dut (MSHI_20510).
4) dUMP => dTMP. dUMP + 5,10-Methylenetetrahydrofolate <=> Dihydrofolate + dTMP (R02101, EC 2.1.1.45). Catalysed by thymidylate synthase: thyA (MSHI_21180). Alternatively: 5,10-Methylenetetrahydrofolate + dUMP + NADPH + H+ <=> Tetrahydrofolate + dTMP + NADP+ (R06613, EC 2.1.1.148). Catalysed by thymidylate synthase (FAD): thyX (MSHI_21060).
5) dTMP => dTDP. ATP + dTMP <=> ADP + dTDP (R02094, EC 2.7.4.9). Catalysed by dTMP kinase: tmk (MSHI_24750).
6) dTDP <=> dTTP. ATP + dTDP <=> ADP + dTTP (R02093, EC 2.7.4.6). Catalysed by nucleoside-diphosphate kinase: ndkA.

Reaction sequence 2
1) UMP <=> UDP. ATP + UMP <=> ADP + UDP (R00158, EC 2.7.4.22). Catalysed by uridylate kinase: pyrH (MSHI_22350).
2) UDP <=> UTP. ATP + UDP <=> ADP + UTP (R00156, EC 2.7.4.6). Catalysed by nucleoside-diphosphate kinase: ndkA.
3) UTP => CTP. ATP + UTP + Ammonia <=> ADP + Orthophosphate + CTP (R00571, EC 6.3.4.2). Catalysed by CTP synthase: pyrG (MSHI_14990). Alternatively: ATP + UTP + L-Glutamine + H2O <=> ADP + Orthophosphate + CTP + L-Glutamate (R00573, EC 6.3.4.2). Catalysed by CTP synthase: pyrG.
4) CTP <=> CDP. ATP + CDP <=> ADP + CTP (R00570, EC 2.7.4.6). Catalysed by nucleoside-diphosphate kinase: ndkA.

Reaction sequence 3
1) ADP => dADP. dADP + Thioredoxin disulfide + H2O <=> Thioredoxin + ADP (R02017, EC 1.17.4.1). Catalysed by ribonucleoside-diphosphate reductase alpha chain: nrdE, nrdZ; ribonucleoside-diphosphate reductase beta chain: nrdF2.
2) dADP => dATP. ATP + dADP <=> ADP + dATP (R01137, EC 2.7.4.6). Catalysed by nucleoside-diphosphate kinase: ndkA.
3) New starting compound: GDP => dGDP. dGDP + Thioredoxin disulfide + H2O <=> GDP + Thioredoxin (R02019, EC 1.17.4.1). Catalysed by ribonucleoside-diphosphate reductase alpha chain: nrdE, nrdZ; ribonucleoside-diphosphate reductase beta chain: nrdF2.
4) dGDP => dGTP. ATP + dGDP <=> ADP + dGTP (R01857, EC 2.7.4.6). Catalysed by nucleoside-diphosphate kinase: ndkA.
5) New starting compound: CDP => dCDP. dCDP + Thioredoxin disulfide + H2O <=> Thioredoxin + CDP (R02024, EC 1.17.4.1). Catalysed by ribonucleoside-diphosphate reductase alpha chain: nrdE, nrdZ; ribonucleoside-diphosphate reductase beta chain: nrdF2.
6) dCDP <=> dCTP. ATP + dCDP <=> ADP + dCTP (R02326, EC 2.7.4.6). Catalysed by nucleoside-diphosphate kinase: ndkA.
7) New starting compound: UDP => dUDP. Reaction R02018 (nrdE, nrdZ, nrdF2), as in step 1 of reaction sequence 1.
8) dUDP <=> dUTP. Reaction R02331 (ndkA), as in step 2 of reaction sequence 1.

Reaction sequence 4
1) L-Glutamine => Carbamoyl phosphate. 2 ATP + L-Glutamine + HCO3- + H2O <=> 2 ADP + Orthophosphate + L-Glutamate + Carbamoyl phosphate (R00575, EC 6.3.5.5). Catalysed by carbamoyl-phosphate synthase large subunit: carB (MSHI_18490); carbamoyl-phosphate synthase small subunit: carA (MSHI_18500).
2) Carbamoyl phosphate => N-Carbamoyl-L-aspartate. Carbamoyl phosphate + L-Aspartate <=> Orthophosphate + N-Carbamoyl-L-aspartate (R01397, EC 2.1.3.2). Catalysed by aspartate carbamoyltransferase catalytic subunit: pyrB (MSHI_18530).
3) N-Carbamoyl-L-aspartate <=> (S)-Dihydroorotate. (S)-Dihydroorotate + H2O <=> N-Carbamoyl-L-aspartate (R01993, EC 3.5.2.3). Catalysed by dihydroorotase: pyrC (MSHI_18520).
4) (S)-Dihydroorotate <=> Orotate. (S)-Dihydroorotate + Quinone <=> Orotate + Hydroquinone (R01868, EC 1.3.5.2). Catalysed by dihydroorotate dehydrogenase: pyrD (MSHI_11280).
5) Orotate + 5-Phospho-alpha-D-ribose 1-diphosphate <=> Orotidine 5'-phosphate. Orotidine 5'-phosphate + Diphosphate <=> Orotate + 5-Phospho-alpha-D-ribose 1-diphosphate (R01870, EC 2.4.2.10). Catalysed by orotate phosphoribosyltransferase: pyrE (MSHI_31180).
6) Orotidine 5'-phosphate => UMP. Orotidine 5'-phosphate <=> UMP + CO2 (R00965, EC 4.1.1.23). Catalysed by orotidine-5'-phosphate decarboxylase: pyrF (MSHI_18480).

Further reactions
Uracil => UMP. UMP + Diphosphate <=> Uracil + 5-Phospho-alpha-D-ribose 1-diphosphate (R00966, EC 2.4.2.9). Catalysed by uracil phosphoribosyltransferase: upp (MSHI_25600); pyrimidine operon attenuation protein / uracil phosphoribosyltransferase: pyrR (MSHI_18540).
dUMP => dUDP. ATP + dUMP <=> ADP + dUDP (R02098, EC 2.7.4.9). Catalysed by dTMP kinase: tmk.
Deoxyuridine <=> Uracil. Deoxyuridine + Orthophosphate <=> Uracil + 2-Deoxy-D-ribose 1-phosphate (R02484, EC 2.4.2.4). Catalysed by thymidine phosphorylase: deoA (MSHI_25640).
Thymidine <=> Thymine + 2-Deoxy-D-ribose 1-phosphate. Thymidine + Orthophosphate <=> Thymine + 2-Deoxy-D-ribose 1-phosphate (R01570, EC 2.4.2.4). Catalysed by thymidine phosphorylase: deoA.
dTTP => dTMP. dTTP + H2O <=> dTMP + Diphosphate (R11323, EC 3.6.1.9, 3.6.1.-). Catalysed by nucleoside triphosphate diphosphatase: mazG (MSHI_02210); nucleoside triphosphate pyrophosphatase: MSHI_25140.
UTP => UMP. UTP + H2O <=> UMP + Diphosphate (R00662, EC 3.6.1.9, 3.6.1.-). Catalysed by nucleoside triphosphate diphosphatase: mazG; nucleoside triphosphate pyrophosphatase: MSHI_25140.
CTP => CMP. CTP + H2O <=> CMP + Diphosphate (R00515, EC 3.6.1.9, 3.6.1.-). Catalysed by nucleoside triphosphate diphosphatase: mazG; nucleoside triphosphate pyrophosphatase: MSHI_25140.
CMP <=> CDP. ATP + CMP <=> ADP + CDP (R00512, EC 2.7.4.25). Catalysed by CMP/dCMP kinase: cmk (MSHI_14790).
dCMP <=> dCDP. ATP + dCMP <=> ADP + dCDP (R01665, EC 2.7.4.25). Catalysed by CMP/dCMP kinase: cmk.
2'-Deoxy-5-hydroxymethylcytidine-5'-diphosphate => 2'-Deoxy-5-hydroxymethylcytidine-5'-triphosphate. 2'-Deoxy-5-hydroxymethylcytidine-5'-diphosphate + ATP <=> 2'-Deoxy-5-hydroxymethylcytidine-5'-triphosphate + ADP (R00139, EC 2.7.4.6). Catalysed by nucleoside-diphosphate kinase: ndkA.
Deoxycytidine => Deoxyuridine. Deoxycytidine + H2O <=> Deoxyuridine + Ammonia (R02485, EC 3.5.4.5). Catalysed by cytidine deaminase: cdd (MSHI_25650).
dCTP => dUTP. dCTP + H2O <=> dUTP + Ammonia (R02325, EC 3.5.4.13). Catalysed by dCTP deaminase: dcd (MSHI_31650).
Cytidine => Uridine. Cytidine + H2O <=> Uridine + Ammonia (R01878, EC 3.5.4.5). Catalysed by cytidine deaminase: cdd.

This pathway is Pyrimidine metabolism - Mycobacterium shinjukuense.
KEGG pathway mshj00240
Class: Metabolism > Nucleotide metabolism

Modules complete in this genome
Pyrimidine ribonucleotide biosynthesis, UMP => UDP/UTP,CDP/CTP (M00052)
Deoxyribonucleotide biosynthesis, ADP/GDP/CDP/UDP => dATP/dGTP/dCTP/dUTP (M00053)
Pyrimidine deoxyribonucleotide biosynthesis, UDP => dTTP (M00938)
